# Vancomycin resistance - Hymenobacter sp. PAMC 26628
KEGG pathway hyz01502
Organism: Hymenobacter sp. PAMC 26628 (Prokaryotes > Bacteria > Bacteroidota > Hymenobacter)
Genes are placed on KEGG's reference pathway by orthology. The organism may not use every step.
Class: Human Diseases > Drug resistance: antimicrobial

Vancomycin (VCM) is a glycopeptide antibiotic agent that inhibits the synthesis of peptidolgycan in the production of bacterial cell walls. It is active in most Gram-positive bacteria and acts by binding to the D-Ala-D-Ala C-terminus of pentapeptide, thus blocking the addition of subunits to the peptidoglycan backbone. The resistance to VCM was first described among enterococci in the late 1980s in Europe. Subsequently, vancomycin-resistant enteococci (VRE) have been observed in many countries. The genes encoding resistance are carried on plasmids that can tranfer themselves from cell to cell and on tranponsons that can jump from plamids to the chromosome. Up to now, at least six resistance operon types are characterized, namely VanA, VanB, VanC, VanD, VanE and VanG. The VanA and VanB operons are detected on plasmids or in the chromosome, whereas the rest are found in the chromosome. In addition, Streptomyces, which is non-pathogenic, non-glycopeptide-producing actinomycete, also shows high-level resistance to VCM. In Streptomyces, novel genes (vanK and vanJ) are characterized with no counterparts found in the resistance clusters of pathogenic bacteria. The expression of vancomycin resistance pathway is induced by the VanS-VanR two component system, and D-Ala-D-Lac or D-Ala-D-Ser dipsipeptides are formed in place of D-Ala-D-Ala dipeptide. Thus, VCM cannot bind to pentadepsipeptide[D-Lac] or pentadepsipeptide[D-Ser]. The D-Ala-D-Lac variation shows high levels of resistance to VCM, especially in VanA type, wheras the D-Ala-D-Ser variation shows low levels of resistance. The modified pepidoglycan can interact with cross-linking enzymes (PBPs), thus cell wall is successfully formed.

Genes:
  AXW84_19115: hypothetical protein [K01798; EC 5.1.1.1, 6.3.2.10]
  AXW84_01945: UDP-N-acetylmuramoyl-tripeptide--D-alanyl-D-alanine ligase [K01929; EC 6.3.2.10]
  AXW84_06300: phospho-N-acetylmuramoyl-pentapeptide-transferase [K01000; EC 2.7.8.13]
  AXW84_06315: UDP-N-acetylglucosamine--N-acetylmuramyl-(pentapeptide) pyrophosphoryl-undecaprenol N-acetylglucosamine transferase [K02563; EC 2.4.1.227]
